L-phenylalanine degradation in Teratosphaeria nubilosa

Class: Amino-acid degradation. Proteins placed by automatic annotation (unreviewed entries).

Sub-pathway: acetoacetate and fumarate from L-phenylalanine
Step 6 of 6: fumarylacetoacetase (EC 3.7.1.2). Genes: EJ03DRAFT_283596 (A0A6G1KTW6), EJ03DRAFT_388446 (A0A6G1LDP6)
  4-fumarylacetoacetate + H2O = acetoacetate + fumarate + H(+) [RHEA:10244]

Not placed at a step:
Other members. Genes: EJ03DRAFT_392450 (A0A6G1KTI0), EJ03DRAFT_300730 (A0A6G1KXR2)
